# Cobalamin transport and metabolism - Ephemeroptericola cinctiostellae
KEGG pathway hyf04980
Organism: Ephemeroptericola cinctiostellae (Prokaryotes > Bacteria > Betaproteobacteria > Ephemeroptericola)
The steps and any description are KEGG's general ones. This genome's genes are matched to them by orthology.
Class: Organismal Systems > Digestive system

## Interactions and regulation (reference wiring, genes placed by orthology)
- Key: -> activation, -| inhibition, => induced expression, =| repressed expression, --- binding, -+- dissociation, ..> indirect effect, -/- lost interaction, ... state change.
- yvqK -> Cob(II)alamin (binding/association)

## Genes
- yvqK (DTO96_101598): Cob(I)yrinic acid a,c-diamide adenosyltransferase [K00798; EC 2.5.1.17]
- metH_1 (DTO96_100574): Methionine synthase [K00548; EC 2.1.1.13]
- metH_2 (DTO96_100579): Methionine synthase [K00548; EC 2.1.1.13]
